Propanoate metabolism in Lentzea albida DSM 44437
Subsystem of EMBL GEMs Lentzea albida DSM 44437, a genome-scale metabolic model of Lentzea albida DSM 44437. It holds 3 reactions and 10 genes.
The model file names no subsystems; reactions are grouped by the subsystem or pathway that their identifiers have in BiGG, VMH, KEGG or MetaCyc, so a group may be only a fragment of its pathway.

1. Acetyl-CoA synthase (propionate), EC 6.2.1.17
   ATP + CoA + Propionate (n-C3:0) → AMP + Propanoyl-CoA + Diphosphate  (cytosol)
   Genes: WP_089907874.1 or WP_089908141.1 or WP_089916429.1 or WP_089920436.1

2. Propionyl-CoA carboxylase, EC 6.4.1.3
   ATP + Bicarbonate + Propanoyl-CoA → ADP + H+ + (S)-Methylmalonyl-CoA + Phosphate  (cytosol)
   Genes: (WP_089913697.1 and WP_089913700.1) or (WP_089913697.1 and WP_089927193.1) or (WP_089913700.1 and WP_089914736.1)

3. (S)-Methylmalonate semialdehyde:NAD+ oxidoreductase (CoA-propanoylating), EC 1.2.1.27
   CoA + NAD+ + (S)-Methylmalonate semialdehyde → CO2 + NADH + Propanoyl-CoA  (cytosol)
   Genes: WP_089913063.1 or WP_089918758.1

Genes: WP_089907874.1, WP_089908141.1, WP_089916429.1, WP_089920436.1, WP_089913063.1, WP_089918758.1, WP_089913697.1, WP_089913700.1, WP_089927193.1, WP_089914736.1